Citric Acid Cycle in Legionella brunensis ATCC 43878
Subsystem of EMBL GEMs Legionella brunensis ATCC 43878, a genome-scale metabolic model of Legionella brunensis ATCC 43878. It holds 11 reactions and 17 genes.
The model file names no subsystems; reactions are grouped by the subsystem or pathway that their identifiers have in BiGG, VMH, KEGG or MetaCyc, so a group may be only a fragment of its pathway.

1. Oxoglutarate dehydrogenase (dihydrolipoamide S-succinyltransferase), EC 2.3.1.61
   CoA + S Succinyldihydrolipoamide => Succinyl-CoA + Dihydrolipoamide  (cytosol)
   Genes: WP_058442889.1

2. Succinyl-CoA synthetase (ADP-forming), EC 6.2.1.5
   ATP + CoA + Succinate <=> ADP + Phosphate + Succinyl-CoA  (cytosol)
   Genes: WP_058442887.1 and WP_058442888.1

3. Fumarase, EC 4.2.1.2
   Fumarate + H2O <=> L-Malate  (cytosol)
   Genes: WP_058441318.1 or WP_058443071.1

4. Malate dehydrogenase, EC 1.1.1.37
   L-Malate + NAD+ <=> H+ + NADH + Oxaloacetate  (cytosol)
   Genes: WP_058442415.1

5. Citrate synthase, EC 2.3.3.3
   Acetyl-CoA + H2O + Oxaloacetate => Citrate + CoA + H+  (cytosol)
   Genes: WP_058442591.1

6. Aconitase, EC 4.2.1.3
   Citrate <=> Isocitrate  (cytosol)
   Genes: WP_058440641.1

7. Aconitase (half-reaction B, Isocitrate hydro-lyase), EC 4.2.1.3
   Cis-Aconitate + H2O <=> Isocitrate  (cytosol)
   Genes: WP_058440641.1 or WP_083500954.1

8. Isocitrate dehydrogenase (NADP), EC 1.1.1.42
   Isocitrate + NADP+ <=> 2-Oxoglutarate + CO2 + NADPH  (cytosol)
   Genes: WP_058441897.1

9. 2-Oxogluterate dehydrogenase, EC 2.3.1.61
   2-Oxoglutarate + CoA + NAD+ => CO2 + NADH + Succinyl-CoA  (cytosol)
   Genes: (WP_058440220.1 and WP_058442889.1 and WP_058442890.1) or (WP_058442603.1 and WP_058442889.1 and WP_058442890.1)

10. Aconitase (half-reaction A, Citrate hydro-lyase), EC 4.2.1.3
   Citrate <=> Cis-Aconitate + H2O  (cytosol)
   Genes: WP_058440641.1 or WP_083500954.1

11. Succinate dehydrogenase, EC 1.3.5.1
   FADH2 + Fumarate => FAD + Succinate  (cytosol)
   Genes: WP_058442891.1 and WP_058442892.1 and WP_058442893.1 and WP_058442894.1

Genes: WP_058440641.1, WP_083500954.1, WP_058442889.1, WP_058440220.1, WP_058442890.1, WP_058442603.1, WP_058442591.1, WP_058441318.1, WP_058443071.1, WP_058441897.1, WP_058442415.1, WP_058442891.1, WP_058442892.1, WP_058442893.1, WP_058442894.1, WP_058442887.1, WP_058442888.1